Organism: Parasutterella muris. Proteins placed by automatic annotation (unreviewed entries).

Sub-pathway: CMP-3-deoxy-D-manno-octulosonate from 3-deoxy-D-manno-octulosonate and CTP
Step 1 of 1: 3-deoxy-manno-octulosonate cytidylyltransferase (EC 2.7.7.38). Genes: kdsB (E5987_04745, A0A6L6YFY5)
  3-deoxy-alpha-D-manno-oct-2-ulosonate + CTP = CMP-3-deoxy-beta-D-manno-octulosonate + diphosphate [RHEA:23448]

Pathway: CMP-3-deoxy-D-manno-octulosonate biosynthesis (nucleotide-sugar biosynthesis) in Parasutterella muris.
